Protein lipoylation via endogenous pathway in Pseudomonas eucalypticola

Class: Protein modification. Proteins placed by automatic annotation (unreviewed entries).

Sub-pathway: protein N(6)-(lipoyl)lysine from octanoyl-[acyl-carrier-protein]
Step 1 of 2: lipoyl(octanoyl) transferase (EC 2.3.1.181). Genes: lipB (HWQ56_25385, A0A7D5H2Z4)
  octanoyl-[ACP] + L-lysyl-[protein] = N(6)-octanoyl-L-lysyl-[protein] + holo-[ACP] + H(+) [RHEA:17665]
Step 2 of 2: lipoyl synthase (EC 2.8.1.8). Genes: lipA (HWQ56_25380, A0A7D5DC55)
  [[Fe-S] cluster scaffold protein carrying a second [4Fe-4S](2+) cluster] + N(6)-octanoyl-L-lysyl-[protein] + 2 oxidized [2Fe-2S]-[ferredoxin] + 2 S-adenosyl-L-methionine + 4 H(+) = [[Fe-S] cluster scaffold protein] + N(6)-[(R)-dihydrolipoyl]-L-lysyl-[protein] + 4 Fe(3+) + 2 hydrogen sulfide + 2 5'-deoxyadenosine + 2 L-methionine + 2 reduced [2Fe-2S]-[ferredoxin] [RHEA:16585]
